Adenosylcobalamin biosynthesis in Thermoproteus tenax Kra 1

Class: Cofactor biosynthesis. Proteins placed by automatic annotation (unreviewed entries).

Sub-pathway: cob(II)yrinate a,c-diamide from sirohydrochlorin (anaerobic route)
Step 6 of 10: cobalt-precorrin-5B (C(1))-methyltransferase (EC 2.1.1.195). Genes: cbiD (TTX_1091, G4RJI9)
  Co-precorrin-5B + S-adenosyl-L-methionine = Co-precorrin-6A + S-adenosyl-L-homocysteine [RHEA:26285]
Step 8 of 10: cobalt-precorrin-6B (C(15))-methyltransferase [decarboxylating] (EC 2.1.1.196). Genes: cbiT (TTX_1092, G4RJJ0)
  Co-precorrin-6B + S-adenosyl-L-methionine = Co-precorrin-7 + S-adenosyl-L-homocysteine + CO2 [RHEA:36067]
Step 10 of 10: cobyrinate a,c-diamide synthase (glutamine-hydrolyzing) (EC 6.3.5.11). Genes: cbiA (TTX_1195, G4RJU0)
  cob(II)yrinate + 2 L-glutamine + 2 ATP + 2 H2O = cob(II)yrinate a,c diamide + 2 L-glutamate + 2 ADP + 2 phosphate + 2 H(+) [RHEA:26289]

Sub-pathway: adenosylcobalamin from cob(II)yrinate a,c-diamide
Step 7 of 7: adenosylcobinamide-GDP ribazoletransferase (EC 2.7.8.26). Genes: cobS (TTX_1838, G4RLL1)
  alpha-ribazole + adenosylcob(III)inamide-GDP = adenosylcob(III)alamin + GMP + H(+) [RHEA:16049]
  alpha-ribazole 5'-phosphate + adenosylcob(III)inamide-GDP = adenosylcob(III)alamin 5'-phosphate + GMP + H(+) [RHEA:23560]

Not placed at a step:
Other members. Genes: cbiE (TTX_1087, G4RJI5), cbiC (TTX_1089, G4RJI7), cbiF (TTX_1090, G4RJI8), cbiF (TTX_1094, G4RJJ2), TTX_0692 (G4RP55)
